Organism: Altererythrobacter epoxidivorans. Proteins placed by automatic annotation (unreviewed entries).

Sub-pathway: (S)-dihydroorotate from bicarbonate
Step 1 of 3: carbamoyl-phosphate synthase (glutamine-hydrolyzing) (EC 6.3.5.5); glutaminase (EC 3.5.1.2). Genes: carA (AMC99_01079, A0A0M3TA94)
  hydrogencarbonate + L-glutamine + 2 ATP + H2O = carbamoyl phosphate + L-glutamate + 2 ADP + phosphate + 2 H(+) [RHEA:18633]
  L-glutamine + H2O = L-glutamate + NH4(+) [RHEA:15889]
Step 1 of 3: carbamoyl-phosphate synthase (glutamine-hydrolyzing) (EC 6.3.5.5); carbamoyl-phosphate synthase (ammonia) (EC 6.3.4.16). Genes: carB (AMC99_01080, A0A0M4M7D4)
  hydrogencarbonate + L-glutamine + 2 ATP + H2O = carbamoyl phosphate + L-glutamate + 2 ADP + phosphate + 2 H(+) [RHEA:18633]
  hydrogencarbonate + NH4(+) + 2 ATP = carbamoyl phosphate + 2 ADP + phosphate + 2 H(+) [RHEA:18029]
Step 2 of 3: aspartate carbamoyltransferase (EC 2.1.3.2). Genes: pyrB (AMC99_02017, A0A0M4LVS6)
  carbamoyl phosphate + L-aspartate = N-carbamoyl-L-aspartate + phosphate + H(+) [RHEA:20013]
Step 3 of 3: dihydroorotase (EC 3.5.2.3). Genes: pyrC (AMC99_00589, A0A0M5KY76)
  (S)-dihydroorotate + H2O = N-carbamoyl-L-aspartate + H(+) [RHEA:24296]

Sub-pathway: orotate from (S)-dihydroorotate (quinone route)
Step 1 of 1: dihydroorotate dehydrogenase (quinone) (EC 1.3.5.2). Genes: pyrD (AMC99_02504, A0A0M4MA40)
  (S)-dihydroorotate + a quinone = orotate + a quinol [RHEA:30187]

Sub-pathway: UMP from orotate
Step 1 of 2: orotate phosphoribosyltransferase (EC 2.4.2.10). Genes: pyrE (AMC99_00563, A0A0M4M6H8)
  orotidine 5'-phosphate + diphosphate = orotate + 5-phospho-alpha-D-ribose 1-diphosphate [RHEA:10380]
Step 2 of 2: orotidine-5'-phosphate decarboxylase (EC 4.1.1.23). Genes: pyrF (AMC99_01439, A0A0M3TAB1)
  orotidine 5'-phosphate + H(+) = UMP + CO2 [RHEA:11596]

Pathway: UMP biosynthesis via de novo pathway (pyrimidine metabolism) in Altererythrobacter epoxidivorans.
